Pathway: Cysteine and methionine metabolism - Corynebacterium striatum
KEGG pathway cstr00270
Organism: Corynebacterium striatum (Prokaryotes > Bacteria > Actinomycetota > Corynebacterium)
The steps and any description are KEGG's general ones. This genome's genes are matched to them by orthology.
Class: Metabolism > Amino acid metabolism

## Methionine biosynthesis, aspartate => homoserine => methionine (module M00017, partly present)
1) L-Aspartate => 4-Phospho-L-aspartate. ATP + L-Aspartate <=> ADP + 4-Phospho-L-aspartate (R00480, EC 2.7.2.4). Catalysed by aspartate kinase: CBE89_12845.
2) 4-Phospho-L-aspartate => L-Aspartate 4-semialdehyde. L-Aspartate 4-semialdehyde + Orthophosphate + NADP+ <=> 4-Phospho-L-aspartate + NADPH + H+ (R02291, EC 1.2.1.11). Catalysed by aspartate-semialdehyde dehydrogenase: CBE89_12840.
3) L-Aspartate 4-semialdehyde <=> L-Homoserine. L-Homoserine + NAD+ <=> L-Aspartate 4-semialdehyde + NADH + H+ (R01773, EC 1.1.1.3). Catalysed by homoserine dehydrogenase: CBE89_08310. Alternatively: L-Homoserine + NADP+ <=> L-Aspartate 4-semialdehyde + NADPH + H+ (R01775, EC 1.1.1.3). Catalysed by homoserine dehydrogenase: CBE89_08310.
4) L-Homoserine <=> O-Succinyl-L-homoserine. Succinyl-CoA + L-Homoserine <=> CoA + O-Succinyl-L-homoserine (R01777, EC 2.3.1.46). Catalysed by homoserine O-acetyltransferase/O-succinyltransferase: CBE89_11100.
5) O-Succinyl-L-homoserine => L-Cystathionine. Reaction R03260. No gene is listed for this step.
6) From the product of step 3: L-Homoserine => O-Phospho-L-homoserine. ATP + L-Homoserine <=> ADP + O-Phospho-L-homoserine (R01771, EC 2.7.1.39). Catalysed by homoserine kinase: CBE89_08305.
7) O-Phospho-L-homoserine => L-Cystathionine. Reaction R13363. No gene is listed for this step.
8) L-Cystathionine => L-Homocysteine. L-Cystathionine + H2O <=> L-Homocysteine + Ammonia + Pyruvate (R01286, EC 4.4.1.13). Catalysed by cysteine-S-conjugate beta-lyase: CBE89_04260.
9) L-Homocysteine => L-Methionine. 5-Methyltetrahydropteroyltri-L-glutamate + L-Homocysteine <=> Tetrahydropteroyltri-L-glutamate + L-Methionine (R04405, EC 2.1.1.14). Catalysed by 5-methyltetrahydropteroyltriglutamate--homocysteine methyltransferase: CBE89_00990, CBE89_05210.

## Cysteine biosynthesis, methionine => cysteine (module M00609, partly present)
1) L-Methionine => S-Adenosyl-L-methionine. Orthophosphate + Diphosphate + S-Adenosyl-L-methionine <=> ATP + L-Methionine + H2O (R00177, EC 2.5.1.6). Catalysed by S-adenosylmethionine synthetase: CBE89_07585.
2) S-Adenosyl-L-methionine => S-Adenosyl-L-homocysteine. Reaction R10404. No gene is listed for this step.
3) S-Adenosyl-L-homocysteine => S-Ribosyl-L-homocysteine. S-Adenosyl-L-homocysteine + H2O <=> S-Ribosyl-L-homocysteine + Adenine (R00194, EC 3.2.2.9). Catalysed by adenosylhomocysteine nucleosidase: CBE89_02325.
4) S-Ribosyl-L-homocysteine => L-Homocysteine. S-Ribosyl-L-homocysteine <=> (S)-4,5-Dihydroxypentane-2,3-dione + L-Homocysteine (R01291, EC 4.4.1.21). Catalysed by S-ribosylhomocysteine lyase: CBE89_12380.
5) L-Homocysteine => L-Cystathionine. Reaction R10305. No gene is listed for this step.
6) L-Cystathionine <=> L-Cysteine. Reaction R01001. No gene is listed for this step.

## Further reactions
* S-Adenosylmethioninamine => 5'-Methylthioadenosine. S-Adenosylmethioninamine + Putrescine <=> 5'-Methylthioadenosine + Spermidine (R01920, EC 2.5.1.16). Catalysed by spermidine synthase: CBE89_00225.
* 5'-Methylthioadenosine => 5-Methylthio-D-ribose. 5'-Methylthioadenosine + H2O <=> Adenine + 5-Methylthio-D-ribose (R01401, EC 3.2.2.9). Catalysed by adenosylhomocysteine nucleosidase: CBE89_02325.
* 5'-Methylthioadenosine => S-Methyl-5-thio-D-ribose 1-phosphate. 5'-Methylthioadenosine + Orthophosphate <=> Adenine + S-Methyl-5-thio-D-ribose 1-phosphate (R01402, EC 2.4.2.28). Catalysed by purine-nucleoside/S-methyl-5'-thioadenosine phosphorylase / adenosine deaminase: CBE89_05115.
* L-Serine <=> O-Acetyl-L-serine. L-Serine + Acetyl-CoA <=> O-Acetyl-L-serine + CoA (R00586, EC 2.3.1.30). Catalysed by serine O-acetyltransferase: CBE89_03225.
* Methanethiol => L-Methionine. O-Acetyl-L-homoserine + Methanethiol <=> L-Methionine + Acetate (R00651, EC 2.5.1.49). Catalysed by O-acetylhomoserine (thiol)-lyase: CBE89_11095.
* L-Homocysteine => L-Methionine. S-Methyl-L-methionine + L-Homocysteine <=> 2 L-Methionine (R11063, EC 2.1.1.10). Catalysed by homocysteine S-methyltransferase: CBE89_10590.
* L-Homoserine => O-Acetyl-L-homoserine. Acetyl-CoA + L-Homoserine <=> CoA + O-Acetyl-L-homoserine (R01776, EC 2.3.1.31). Catalysed by homoserine O-acetyltransferase/O-succinyltransferase: CBE89_11100.
* O-Acetyl-L-homoserine => L-Homocysteine. O-Acetyl-L-homoserine + Hydrogen sulfide <=> L-Homocysteine + Acetate (R01287, EC 2.5.1.49). Catalysed by O-acetylhomoserine (thiol)-lyase: CBE89_11095.
* O-Acetyl-L-homoserine => L-Homocysteine. O-Acetyl-L-homoserine + Thiosulfate + Thioredoxin + H+ <=> L-Homocysteine + Sulfite + Thioredoxin disulfide + Acetate (R02026). Catalysed by O-acetylhomoserine (thiol)-lyase: CBE89_11095.
* 2-Oxobutanoate <=> (S)-2-Aminobutanoate. (S)-2-Aminobutanoate + 2-Oxoglutarate <=> 2-Oxobutanoate + L-Glutamate (R10991, EC 2.6.1.42). Catalysed by branched-chain amino acid aminotransferase: CBE89_04920.
* L-Cysteine <=> Pyruvate. L-Cysteine + H2O <=> Hydrogen sulfide + Pyruvate + Ammonia (R00782, EC 4.4.1.13). Catalysed by cysteine-S-conjugate beta-lyase: CBE89_04260.
* Mercaptopyruvate => 3-Mercaptolactate. 3-Mercaptolactate + NAD+ <=> Mercaptopyruvate + NADH + H+ (R03104, EC 1.1.1.27). Catalysed by L-lactate dehydrogenase: CBE89_01975.
* Mercaptopyruvate => Pyruvate. Mercaptopyruvate + Thioredoxin <=> Hydrogen sulfide + Pyruvate + Thioredoxin disulfide (R03105, EC 2.8.1.2). Catalysed by thiosulfate/3-mercaptopyruvate sulfurtransferase: CBE89_02440, CBE89_10800.
* L-Cystine => Thiocysteine. L-Cystine + H2O <=> Pyruvate + Ammonia + Thiocysteine (R02408, EC 4.4.1.13). Catalysed by cysteine-S-conjugate beta-lyase: CBE89_04260.
* L-Serine => Dehydroalanine. L-Serine <=> Dehydroalanine + H2O (R00590, EC 4.3.1.17). Catalysed by L-serine dehydratase: CBE89_06105, CBE89_06565.
* O-Phospho-L-serine <=> 3-Phosphonooxypyruvate. O-Phospho-L-serine + 2-Oxoglutarate <=> 3-Phosphonooxypyruvate + L-Glutamate (R04173, EC 2.6.1.52). Catalysed by phosphoserine aminotransferase: CBE89_09610.
* 3-Phosphonooxypyruvate <=> 3-Phospho-D-glycerate. 3-Phospho-D-glycerate + NAD+ <=> 3-Phosphonooxypyruvate + NADH + H+ (R01513, EC 1.1.1.95). Catalysed by D-3-phosphoglycerate dehydrogenase / 2-oxoglutarate reductase: CBE89_07855.
* (2R)-3-Sulfolactate <=> 3-Sulfopyruvate. (2R)-3-Sulfolactate + NAD+ <=> 3-Sulfopyruvate + NADH + H+ (R07136, EC 1.1.1.37). Catalysed by malate dehydrogenase: CBE89_03945.

## Other genes on the map
* CBE89_03230: cysteine synthase

## Modules complete in this genome
* Cysteine biosynthesis, serine => cysteine (M00021)
